MapMan bin: RNA biosynthesis > RNA polymerase I-dependent transcription > transcription termination factor (TTF1)
Species: Secale cereale
Database: MapMan bin assignment (PLAZA 5.0)
Identifier: 15.2.6
Parent bin: RNA biosynthesis > RNA polymerase I-dependent transcription

Genes assigned to this bin (1):
- GWHGASIY020501
